Pathway: Cobalamin transport and metabolism - Polaromonas vacuolata
KEGG pathway pvac04980
Organism: Polaromonas vacuolata (Prokaryotes > Bacteria > Betaproteobacteria > Polaromonas)
Genes are placed on KEGG's reference pathway by orthology. The organism may not use every step.
Class: Organismal Systems > Digestive system

Interactions and regulation (reference wiring, genes placed by orthology):
- cobO_1 activates Cob(II)alamin by binding.
- Cobamide coenzyme activates scpA_2.
- Cobamide coenzyme binds HC248_02400 [MMAA].
- HC248_02400 [MMAA] binds scpA_2.

Genes:
- cobO_1 (HC248_00050): Cobalamin adenosyltransferase [K00798; EC 2.5.1.17]
- HC248_02400: putative GTPase [K07588; EC 3.6.5.-]
- scpA_2 (HC248_02401): Methylmalonyl-CoA mutase [K01847; EC 5.4.99.2]
- metH_1 (HC248_00057): Methionine synthase [K00548; EC 2.1.1.13]
- metH_2 (HC248_00058): Methionine synthase [K00548; EC 2.1.1.13]
